Folate biosynthesis in Acyrthosiphon pisum
Subsystem of Path2Models BMID000000140327, a genome-scale metabolic model of Acyrthosiphon pisum. It holds 23 reactions and 13 genes.
The model assigns no subsystems; reactions are grouped by the KEGG pathway of their KEGG reaction, so a group may be only a fragment of its pathway. Arrows are two-way because the pipeline did not curate directions.

1. dihydrofolate:NADP+ oxidoreductase, EC 1.5.1.3
   H(+) + NADPH + folate ⇌ dihydrofolate(2-) + NADP(+)  (intracellular)
   Genes: Dhfr

2. 5,6,7,8-tetrahydrofolate:NAD+ oxidoreductase, EC 1.5.1.3
   H(+) + NADH(2-) + dihydrofolate(2-) ⇌ (6S)-5,6,7,8-tetrahydrofolate + NAD(+)  (intracellular)
   Genes: Dhfr

3. dihydrofolate:NAD+ oxidoreductase, EC 1.5.1.3
   H(+) + NADH(2-) + folate ⇌ dihydrofolate(2-) + NAD(+)  (intracellular)
   Genes: Dhfr

4. 5,6,7,8-tetrahydrofolate:NADP+ oxidoreductase, EC 1.5.1.3
   H(+) + dihydrofolate(2-) + NADPH ⇌ NADP(+) + (6S)-5,6,7,8-tetrahydrofolate  (intracellular)
   Genes: Dhfr

5. 5,6,7,8-tetrahydrofolate:NADP+ oxidoreductase, EC 1.5.1.3
   2 H(+) + 2 NADPH + folate ⇌ 2 NADP(+) + (6S)-5,6,7,8-tetrahydrofolate  (intracellular)
   Genes: Dhfr

6. 6-Lactoyl-5,6,7,8-tetrahydropterin:NADP+ 2'-oxidoreductase, EC 1.1.1.153, 1.1.1.220
   H(+) + 6-pyruvoyl-5,6,7,8-tetrahydropterin + NADPH ⇌ 6-lactoyl-5,6,7,8-tetrahydropterin + NADP(+)  (intracellular)
   Genes: LOC100162307

7. Tetrahydrobiopterin:NADP+ oxidoreductase, EC 1.1.1.153, 1.1.1.325
   5,6,7,8-tetrahydrobiopterin + NADP(+) ⇌ H(+) + 6-lactoyl-5,6,7,8-tetrahydropterin + NADPH  (intracellular)
   Genes: LOC100162307

8. 5,6,7,8-tetrahydrobiopterin:NADP+ oxidoreductase, EC 1.14.16.1, 1.5.1.3, 1.5.1.34
   5,6,7,8-tetrahydrobiopterin + NADP(+) ⇌ H(+) + D-erythro-7,8-dihydrobiopterin + NADPH  (intracellular)
   Genes: Dhpr

9. 5,6,7,8-tetrahydrobiopterin:NAD+ oxidoreductase, EC 1.5.1.34
   5,6,7,8-tetrahydrobiopterin + NAD(+) ⇌ H(+) + NADH(2-) + D-erythro-7,8-dihydrobiopterin  (intracellular)
   Genes: Dhpr

10. 5,6,7,8-tetrahydrofolate:NAD+ oxidoreductase, EC 1.5.1.3
   2 H(+) + 2 NADH(2-) + folate ⇌ (6S)-5,6,7,8-tetrahydrofolate + 2 NAD(+)  (intracellular)
   Genes: Dhfr

11. Tetrahydrofolate:L-glutamate gamma-ligase (ADP-forming), EC 6.3.2.17
   ATP + (6S)-5,6,7,8-tetrahydrofolate + L-glutamate ⇌ a tetrahydrofolate-glutamate + ADP + phosphate  (intracellular)
   Genes: Fpgs1

12. tetrahydropteroyl-poly-gamma-glutamate gamma-glutamylhydrolase, EC 3.4.19.9
   (6S)-5,6,7,8-tetrahydrofolate + L-glutamate ⇌ Tetrahydrofolyl-[Glu](n) + H2O  (intracellular)
   Genes: LOC100167343 or LOC100571243

13. Tetrahydrofolyl-[Glu](n):L-glutamate gamma-ligase (ADP-forming), EC 6.3.2.17
   Tetrahydrofolyl-[Glu](n) + ATP + L-glutamate ⇌ Tetrahydrofolyl-[Glu](n) + ADP + phosphate  (intracellular)
   Genes: Fpgs1

14. 7,8-dihydropteroate:L-glutamate ligase (ADP-forming), EC 6.3.2.12, 6.3.2.17
   H(+) + dihydrofolate(2-) + ADP + phosphate ⇌ ATP + L-glutamate + 7,8-dihydropteroate  (intracellular)
   Genes: Fpgs1

15. GTP 8,9-hydrolase, EC 3.5.4.16
   H(+) + H2O + GTP ⇌ Formamidopyrimidine nucleoside triphosphate  (intracellular)
   Genes: Pu

16. formamidopyrimidine nucleoside triphosphate amidohydrolase, EC 3.5.4.16
   H2O + Formamidopyrimidine nucleoside triphosphate ⇌ 2 H(+) + formate + triaminopyrimidine triphosphate  (intracellular)
   Genes: Pu

17. 2,5-Diaminopyrimidine nucleoside triphosphate mutase, EC 3.5.4.16
   H(+) + triaminopyrimidine triphosphate ⇌ 2,5-Diamino-6-(5'-triphosphoryl-3',4'-trihydroxy-2'-oxopentyl)- amino-4-oxopyrimidine  (intracellular)
   Genes: Pu

18. 2-Amino-4-hydroxy-6-(erythro-1,2,3-trihydroxypropyl) dihydropteridine triphosphate hydrolase, EC 3.5.4.16
   H(+) + H2O + 7,8-dihydroneopterin 3'-triphosphate(4-) ⇌ 2,5-Diamino-6-(5'-triphosphoryl-3',4'-trihydroxy-2'-oxopentyl)- amino-4-oxopyrimidine  (intracellular)
   Genes: Pu

19. GTP 8,9-lyase (cyclic pyranopterin monophosphate-forming), EC 4.1.99.18
   H2O + GTP ⇌ diphosphate(3-) + cyclic pyranopterin monophosphate hydrate  (intracellular)
   Genes: Mocs1

20. R09395
   cyclic pyranopterin monophosphate hydrate + 2 a sulfur acceptor ⇌ Molybdopterin  (intracellular)
   Genes: Mocs2B

21. 2-Amino-4-hydroxy-6-(erythro-1,2,3-trihydroxypropyl) dihydropteridine triphosphate phosphohydrolase (alkaline optimum), EC 3.1.3.1
   3 H2O + 7,8-dihydroneopterin 3'-triphosphate(4-) ⇌ 2 H(+) + 3 phosphate + 7,8-dihydroneopterin  (intracellular)
   Genes: LOC100160260 or LOC100165053 or LOC100169125

22. 2-amino-4-hydroxy-6-(erythro-1,2,3-trihydroxypropyl) dihydropteridine triphosphate lyase, EC 4.2.3.12
   H(+) + triphosphate(4-) + 6-pyruvoyl-5,6,7,8-tetrahydropterin ⇌ H(+) + 7,8-dihydroneopterin 3'-triphosphate(4-)  (intracellular)
   Genes: pr

23. 7,8-dihydroneopterin 3'-triphosphate acetaldehyde-lyase (6-carboxy-5,6,7,8-tetrahydropterin and triphosphate-forming), EC 4.1.2.50
   H(+) + H2O + 7,8-dihydroneopterin 3'-triphosphate(4-) ⇌ 2 H(+) + 6-carboxy-5,6,7,8-tetrahydropterin + triphosphate(4-) + acetaldehyde  (intracellular)
   Genes: pr